DTDP-L-rhamnose biosynthesis in Actinacidiphila paucisporea

Class: Carbohydrate biosynthesis. Proteins placed by automatic annotation (unreviewed entries).

Member: dTDP-4-dehydrorhamnose 3,5-epimerase (EC 5.1.3.13). Genes: SAMN05216499_102286 (A0A1M6X1Z5)
  dTDP-4-dehydro-6-deoxy-alpha-D-glucose = dTDP-4-dehydro-beta-L-rhamnose [RHEA:16969]
Other members. Genes: SAMN05216499_10221 (A0A1M6W8J7), SAMN05216499_102283 (A0A1M6X267)
